A KEGG organism pathway
Organism: Leptospira borgpetersenii L550 (Prokaryotes > Bacteria > Spirochaetota > Leptospira)
Projected from a reference pathway through KEGG orthologs, so not all of it need apply to this organism.

Reaction sequence 1 (genes listed for only part of it)
1) UDP-N-acetyl-alpha-D-glucosamine => UDP-3-O-(3-hydroxytetradecanoyl)-N-acetylglucosamine. (3R)-3-Hydroxytetradecanoyl-[acyl-carrier protein] + UDP-N-acetyl-alpha-D-glucosamine <=> Acyl-carrier protein + UDP-3-O-(3-hydroxytetradecanoyl)-N-acetylglucosamine (R04567, EC 2.3.1.129). Catalysed by UDP-N-acetylglucosamine acyltransferase: lpxA (LBL_2669).
2) UDP-3-O-(3-hydroxytetradecanoyl)-N-acetylglucosamine => UDP-3-O-(3-hydroxytetradecanoyl)-D-glucosamine. UDP-3-O-(3-hydroxytetradecanoyl)-N-acetylglucosamine + H2O <=> UDP-3-O-(3-hydroxytetradecanoyl)-D-glucosamine + Acetate (R04587, EC 3.5.1.108). Catalysed by UDP-3-O-[3-hydroxymyristoyl] N-acetylglucosamine deacetylase: lpxC (LBL_1540).
3) UDP-3-O-(3-hydroxytetradecanoyl)-D-glucosamine => UDP-2,3-bis(3-hydroxytetradecanoyl)glucosamine. UDP-3-O-(3-hydroxytetradecanoyl)-D-glucosamine + (3R)-3-Hydroxytetradecanoyl-[acyl-carrier protein] <=> UDP-2,3-bis(3-hydroxytetradecanoyl)glucosamine + Acyl-carrier protein (R04550, EC 2.3.1.191). Catalysed by UDP-3-O-[3-hydroxymyristoyl] glucosamine N-acyltransferase: lpxD-1 (LBL_0059), lpxD-2 (LBL_2633).
4) UDP-2,3-bis(3-hydroxytetradecanoyl)glucosamine => Lipid X. UDP-2,3-bis(3-hydroxytetradecanoyl)glucosamine + H2O <=> UMP + Lipid X (R04549, EC 3.6.1.54). Catalysed by UDP-2,3-diacylglucosamine hydrolase: LBL_0829.
5) UDP-2,3-bis(3-hydroxytetradecanoyl)glucosamine + Lipid X => Lipid A disaccharide. UDP-2,3-bis(3-hydroxytetradecanoyl)glucosamine + Lipid X <=> UDP + Lipid A disaccharide (R04606, EC 2.4.1.182). Catalysed by lipid-A-disaccharide synthase: lpxB (LBL_0828).
6) Lipid A disaccharide => 2,3,2'3'-Tetrakis(3-hydroxytetradecanoyl)-D-glucosaminyl-1,6-beta-D-glucosamine 1,4'-bisphosphate. ATP + Lipid A disaccharide <=> ADP + 2,3,2'3'-Tetrakis(3-hydroxytetradecanoyl)-D-glucosaminyl-1,6-beta-D-glucosamine 1,4'-bisphosphate (R04657, EC 2.7.1.130). Catalysed by tetraacyldisaccharide 4'-kinase: lpxK (LBL_0399).
7) 2,3,2'3'-Tetrakis(3-hydroxytetradecanoyl)-D-glucosaminyl-1,6-beta-D-glucosamine 1,4'-bisphosphate => 3-Deoxy-D-manno-octulosonyl-lipid IV(A). 2,3,2'3'-Tetrakis(3-hydroxytetradecanoyl)-D-glucosaminyl-1,6-beta-D-glucosamine 1,4'-bisphosphate + CMP-3-deoxy-D-manno-octulosonate <=> 3-Deoxy-D-manno-octulosonyl-lipid IV(A) + CMP (R04658, EC 2.4.99.12). Catalysed by 3-deoxy-D-manno-octulosonic-acid transferase: kdtA (LBL_2057).
8) 3-Deoxy-D-manno-octulosonyl-lipid IV(A) => KDO2-lipid IVA. 3-Deoxy-D-manno-octulosonyl-lipid IV(A) + CMP-3-deoxy-D-manno-octulosonate <=> KDO2-lipid IVA + CMP (R05074, EC 2.4.99.13). Catalysed by 3-deoxy-D-manno-octulosonic-acid transferase: kdtA.
9) KDO2-lipid IVA => Lauroyl-KDO2-lipid IV(A). Dodecanoyl-[acyl-carrier protein] + KDO2-lipid IVA <=> Lauroyl-KDO2-lipid IV(A) + Acyl-carrier protein (R05146, EC 2.3.1.241). Catalysed by Kdo2-lipid IVA lauroyltransferase/acyltransferase: htrB (LBL_2849).
10) Lauroyl-KDO2-lipid IV(A) => KDO2-lipid A. Reaction R05075. No gene is listed for this step.

Further reactions
  D-Arabinose 5-phosphate => 3-Deoxy-D-manno-octulosonate 8-phosphate. 3-Deoxy-D-manno-octulosonate 8-phosphate + Orthophosphate <=> Phosphoenolpyruvate + D-Arabinose 5-phosphate + H2O (R03254, EC 2.5.1.55). Catalysed by 2-dehydro-3-deoxyphosphooctonate aldolase (KDO 8-P synthase): kdsA (LBL_1674).
  3-Deoxy-D-manno-octulosonate => CMP-3-deoxy-D-manno-octulosonate. CTP + 3-Deoxy-D-manno-octulosonate <=> Diphosphate + CMP-3-deoxy-D-manno-octulosonate (R03351, EC 2.7.7.38). Catalysed by 3-deoxy-manno-octulosonate cytidylyltransferase (CMP-KDO synthetase): kdsB-2 (LBL_1198), kdsB-1 (LBL_2738).
  Sedoheptulose 7-phosphate <=> D-glycero-beta-D-manno-Heptose 7-phosphate (R05645, EC 5.3.1.28). Catalysed by D-sedoheptulose 7-phosphate isomerase: gmhA-1 (LBL_1368), gmhA-2 (LBL_1196).
  D-glycero-beta-D-manno-Heptose 7-phosphate => D-glycero-beta-D-manno-Heptose 1,7-bisphosphate. ATP + D-glycero-beta-D-manno-Heptose 7-phosphate <=> ADP + D-glycero-beta-D-manno-Heptose 1,7-bisphosphate (R05646, EC 2.7.1.167). Catalysed by D-glycero-beta-D-manno-heptose-7-phosphate kinase: LBL_1677.
  D-glycero-beta-D-manno-Heptose 1-phosphate => ADP-D-glycero-beta-D-manno-heptose. ATP + D-glycero-beta-D-manno-Heptose 1-phosphate <=> Diphosphate + ADP-D-glycero-beta-D-manno-heptose (R05644, EC 2.7.7.70). Catalysed by D-glycero-beta-D-manno-heptose 1-phosphate adenylyltransferase: LBL_1676.
  ADP-D-glycero-beta-D-manno-heptose <=> ADP-L-glycero-beta-D-manno-heptose (R05176, EC 5.1.3.20). Catalysed by ADP-L-glycero-D-manno-heptose 6-epimerase: LBL_1523.
  Sedoheptulose 7-phosphate <=> D-glycero-alpha-D-manno-Heptose 7-phosphate (R09769, EC 5.3.1.28). Catalysed by D-sedoheptulose 7-phosphate isomerase: gmhA-1, gmhA-2.
  Octadecanoyl-[acyl-carrier protein] + H. pylori KDO2-lipid IVA <=> Stearoyl-KDO2-lipid IVA + Acyl-carrier protein (R12193, EC 2.3.1.-). Catalysed by Kdo2-lipid IVA lauroyltransferase/acyltransferase: htrB.
  D-Arabinose 5-phosphate <=> D-Ribulose 5-phosphate (R01530, EC 5.3.1.13). Catalysed by arabinose-5-phosphate isomerase: LBL_2988.
  3-Deoxy-D-manno-octulosonyl-lipid IV(A) + CMP-3-deoxy-D-manno-octulosonate <=> Di[3-deoxy-D-manno-octulosonyl]-lipid IV(A) + CMP (R06285, EC 2.4.99.13). Catalysed by 3-deoxy-D-manno-octulosonic-acid transferase: kdtA.

The pathway described above: Lipopolysaccharide biosynthesis - Leptospira borgpetersenii L550
KEGG pathway lbl00540
Class: Metabolism > Glycan biosynthesis and metabolism
